EMBL GEMs Alicyclobacillus contaminans DSM 17975: Glyoxylate Metabolism
Organism: Alicyclobacillus contaminans DSM 17975
3 reactions and 3 genes.
The model file names no subsystems; reactions are grouped by the subsystem or pathway that their identifiers have in BiGG, VMH, KEGG or MetaCyc, so a group may be only a fragment of its pathway.

- ATP + (R)-Glycerate → 3-Phospho-D-glycerate + ADP + H+ in the cytosol. Glycerate kinase (EC 2.7.1.31), encoded by WP_026975157.1.
- Glyoxylate + H+ + NADH → Glycolate + NAD+ in the cytosol. Glycolate dehydrogenase (NAD) (EC 1.1.1.79), encoded by WP_026976171.1 or WP_035485082.1.
- Glyoxylate + H+ + NADPH → Glycolate + NADP+ in the cytosol. Glycolate dehydrogenase (NADP) (EC 1.1.1.79), encoded by WP_026976171.1.